Cell wall organisation > cell wall proteins > hydroxyproline-rich glycoprotein activities
Chenopodium quinoa, MapMan bin assignment (PLAZA 5.0)

Identifier: 21.4.1
Parent bin: Cell wall organisation > cell wall proteins
Child terms with annotated genes: Cell wall organisation > cell wall proteins > hydroxyproline-rich glycoprotein activities > arabinogalactan-protein activities (46); Cell wall organisation > cell wall proteins > hydroxyproline-rich glycoprotein activities > proline-rich protein activities (5); Cell wall organisation > cell wall proteins > hydroxyproline-rich glycoprotein activities > extensin activities (18)

Cell wall organisation > cell wall proteins > hydroxyproline-rich glycoprotein activities > arabinogalactan-protein activities (46):
AUR62028597, AUR62010795, LOC110701277, LOC110707004, AUR62014130, LOC110717581, LOC110716624, LOC110701923, AUR62020204, LOC110693927, LOC110696328, AUR62020621, AUR62004234, LOC110713803, LOC110735839, AUR62038272, LOC110726540, AUR62001578, AUR62041369, AUR62012427, LOC110736108, LOC110698058, LOC110711352, LOC110699997, LOC110735509,
AUR62015001, AUR62026966, AUR62032324, LOC110698470, AUR62027376, LOC110689190, LOC110729521, AUR62028596, LOC110733807, LOC110721964, LOC110722644, LOC110704706, LOC110700500, AUR62013614, LOC110728505, LOC110730834, LOC110682381, LOC110700174, AUR62019193, AUR62040052, AUR62030008

Cell wall organisation > cell wall proteins > hydroxyproline-rich glycoprotein activities > proline-rich protein activities (5):
- AUR62036138
- AUR62025526
- LOC110739074 (proline-rich protein 1-like)
- LOC110737722 (adhesive plaque matrix protein-like)
- LOC110727656 (proline-rich protein 1-like)

Cell wall organisation > cell wall proteins > hydroxyproline-rich glycoprotein activities > extensin activities (18):
LOC110698556 AUR62030410 AUR62018238 AUR62038888 LOC110686518 LOC110710283 AUR62011013 LOC110709370 AUR62010484 AUR62033641 LOC110683808 AUR62034738 LOC110696302 AUR62033644 LOC110708204 AUR62021524 LOC110704992 LOC110738985
